Myo-inositol biosynthesis in Phytophthora infestans T30-4

Class: Polyol metabolism. Proteins placed by automatic annotation (unreviewed entries).

Sub-pathway: myo-inositol from D-glucose 6-phosphate
Step 1 of 2: inositol-3-phosphate synthase (EC 5.5.1.4). Genes: PITG_01700 (D0MTV6)
  D-glucose 6-phosphate = 1D-myo-inositol 3-phosphate [RHEA:10716]
